One subsystem of AGORA2 Enterococcus faecalis ERR1204022, a genome-scale metabolic model of Enterococcus faecalis ERR1204022, version 2.01: 4 reactions and 4 genes.

reaction | equation | compartment | EC | gene rule | PMID
prephenate dehydrogenase | NAD+ + Prephenate => 3-(4-hydroxyphenyl)pyruvate + CO2 + NADH | cytosol | 1.3.1.12 | ERR1204022.contigs.RAST.CDS.2006 | -
Tyrosine Transaminase | 2-Oxoglutarate + L-tyrosine <=> 3-(4-hydroxyphenyl)pyruvate + L-glutamate | cytosol | 2.6.1.1, 2.6.1.5, 2.6.1.57, 2.6.1.9 | ERR1204022.contigs.RAST.CDS.1693 or ERR1204022.contigs.RAST.CDS.2508 or ERR1204022.contigs.RAST.CDS.722 | -
PrephenateNADP+ oxidoreductase(decarboxylating) | NADP+ + Prephenate => 3-(4-hydroxyphenyl)pyruvate + CO2 + NADPH | cytosol | 1.3.1.13 | ERR1204022.contigs.RAST.CDS.2006 | -
L-Tyrosine Carboxy-Lyase | H+ + L-tyrosine => CO2 + Tyramine | cytosol | 4.1.1.25, 4.1.1.28 | - | -

Genes: ERR1204022.contigs.RAST.CDS.2006, ERR1204022.contigs.RAST.CDS.1693, ERR1204022.contigs.RAST.CDS.2508, ERR1204022.contigs.RAST.CDS.722

Subsystem: Tyrosine metabolism